A KEGG organism pathway
Organism: Streptomyces galilaeus (Prokaryotes > Bacteria > Actinomycetota > Streptomyces)
Derived from the reference map by orthology, which does not show that the pathway is active here.

## Reactions
- O-1-Alk-1-enyl-2-acyl-sn-glycero-3-phosphoethanolamine => 1-Alkenyl-2-acylglycerol. O-1-Alk-1-enyl-2-acyl-sn-glycero-3-phosphoethanolamine + H2O <=> 1-Alkenyl-2-acylglycerol + Ethanolamine phosphate (R07381, EC 3.1.4.3). Catalysed by phospholipase C: CP966_30705.
- Acylglycerone phosphate => O-Alkylglycerone phosphate. Acylglycerone phosphate + Long-chain alcohol <=> O-Alkylglycerone phosphate + Long-chain acid anion (R04311, EC 2.5.1.26). Catalysed by alkyldihydroxyacetonephosphate synthase: CP966_34865.

The pathway described above: Ether lipid metabolism - Streptomyces galilaeus
KEGG pathway sgal00565
Class: Metabolism > Lipid metabolism
